External stimuli response > light > red/far red light
Dioscorea dumetorum, MapMan bin assignment (PLAZA 5.0)

Identifier: 26.1.1
Parent bin: External stimuli response > light
Child terms with annotated genes: External stimuli response > light > red/far red light > phytochrome photoreceptor (PHY) (6); External stimuli response > light > red/far red light > PHY-A translocation regulator (FHY1/FHL) (1); External stimuli response > light > red/far red light > substrate adaptor module of CUL4-DDB1 ubiquitin ligase complex (4); External stimuli response > light > red/far red light > substrate adaptor of  phytochrome signalling SCF ubiquitin ligase (EID1) (1); External stimuli response > light > red/far red light > substrate adaptor of phytochrome signalling SCF ubiquitin ligase (AFR) (6); External stimuli response > light > red/far red light > transcriptional regulator (PIF) (1); External stimuli response > light > red/far red light > phytochrome-mediated agravitropism (2)

External stimuli response > light > red/far red light > phytochrome photoreceptor (PHY) (6):
DDU218G0008 DDU219G0013 DDU256G0591 DDU272G0358 DDU526G0154 DDU565G0083

External stimuli response > light > red/far red light > PHY-A translocation regulator (FHY1/FHL) (1):
DDU550G0272

External stimuli response > light > red/far red light > substrate adaptor module of CUL4-DDB1 ubiquitin ligase complex (4):
DDU314G0244, DDU321G0011, DDU500G0069, DDU818G0003

External stimuli response > light > red/far red light > substrate adaptor of  phytochrome signalling SCF ubiquitin ligase (EID1) (1):
DDU256G0695

External stimuli response > light > red/far red light > substrate adaptor of phytochrome signalling SCF ubiquitin ligase (AFR) (6):
- DDU064G0002
- DDU170G0020
- DDU387G0006
- DDU430G0195
- DDU693G0035
- DDU775G0237

External stimuli response > light > red/far red light > transcriptional regulator (PIF) (1):
DDU526G0164

External stimuli response > light > red/far red light > phytochrome-mediated agravitropism (2):
DDU743G0011 DDU616G0017
